Organism: Triticum turgidum
Source: MapMan bin assignment (PLAZA 5.0)

Genes assigned to this bin (1):
- TRITD2Av1G199350

MapMan bin: Coenzyme metabolism > molybdenum cofactor biosynthesis > precursor Z biosynthesis > accessory protein (CNX3)
Identifier: 7.1.1.2
Parent bin: Coenzyme metabolism > molybdenum cofactor biosynthesis > precursor Z biosynthesis
